Pathway: Aminobenzoate degradation - Pseudomonas extremorientalis 1502IPR-01
KEGG pathway pext00627
Organism: Pseudomonas extremorientalis 1502IPR-01
Projected from a reference pathway through KEGG orthologs, so not all of it need apply to this organism.
Only part of this genome's gene assignments is listed here.
Class: Metabolism > Xenobiotics biodegradation and metabolism

Reactions:
Phenol => 4-Hydroxybenzoate. 4-Hydroxybenzoate <=> Phenol + CO2 (R01238, EC 4.1.1.61). Catalysed by flavin prenyltransferase: ubiX (LUU92_25450).
Benzonitrile => Benzamide. Benzonitrile + H2O <=> Benzamide (R05596, EC 4.2.1.84). Catalysed by nitrile hydratase subunit alpha: nthA (LUU92_18845); nitrile hydratase subunit beta: nthB (LUU92_18850).
